MapMan bin: Cell wall organisation > hemicellulose > xylan > biosynthesis
Species: Carpinus fangiana
Database: MapMan bin assignment (PLAZA 5.0)
Identifier: 21.2.2.1
Parent bin: Cell wall organisation > hemicellulose > xylan
Child terms with annotated genes: Cell wall organisation > hemicellulose > xylan > biosynthesis > galacturonosyltransferase (7); Cell wall organisation > hemicellulose > xylan > biosynthesis > glucuronosyltransferase activities (4); Cell wall organisation > hemicellulose > xylan > biosynthesis > xylosyltransferase activities (5)

Cell wall organisation > hemicellulose > xylan > biosynthesis > galacturonosyltransferase (7):
Cfa004258, Cfa005857, Cfa006083, Cfa007483, Cfa009086, Cfa018448, Cfa018628

Cell wall organisation > hemicellulose > xylan > biosynthesis > glucuronosyltransferase activities (4):
- Cfa002829
- Cfa006588
- Cfa010297
- Cfa018547

Cell wall organisation > hemicellulose > xylan > biosynthesis > xylosyltransferase activities (5):
Cfa009454 Cfa020696 Cfa018700 Cfa004049 Cfa017513
